Organism: Eucalyptus grandis
Source: MapMan bin assignment (PLAZA 5.0)

Catalytic component NAA20 (1):
- LOC104426660 (N-terminal acetyltransferase B complex catalytic subunit NAA20)

Auxiliary component NAA25 (1):
- LOC104434120 (N-terminal acetyltransferase B complex auxiliary subunit NAA25)

MapMan bin: Protein modification > acetylation > NatB N-terminal acetylase complex
Identifier: 18.2.2
Parent bin: Protein modification > acetylation
Child terms with annotated genes: Protein modification > acetylation > NatB N-terminal acetylase complex > catalytic component NAA20 (1); Protein modification > acetylation > NatB N-terminal acetylase complex > auxiliary component NAA25 (1)
